Pathway: Phenylalanine, tyrosine and tryptophan biosynthesis - Aquiluna borgnonia
KEGG pathway aqg00400
Organism: Aquiluna borgnonia (Prokaryotes > Bacteria > Actinomycetota > Aquiluna)
Derived from the reference map by orthology, which does not show that the pathway is active here.
Class: Metabolism > Amino acid metabolism

Shikimate pathway, phosphoenolpyruvate + erythrose-4P => chorismate (module M00022, complete in this genome)
1. Phosphoenolpyruvate + D-Erythrose 4-phosphate => 2-Dehydro-3-deoxy-D-arabino-heptonate 7-phosphate. Phosphoenolpyruvate + D-Erythrose 4-phosphate + H2O <=> 2-Dehydro-3-deoxy-D-arabino-heptonate 7-phosphate + Orthophosphate (R01826, EC 2.5.1.54). Catalysed by 3-deoxy-7-phosphoheptulonate synthase: HRU87_04250.
2. 2-Dehydro-3-deoxy-D-arabino-heptonate 7-phosphate => 3-Dehydroquinate. 2-Dehydro-3-deoxy-D-arabino-heptonate 7-phosphate <=> 3-Dehydroquinate + Orthophosphate (R03083, EC 4.2.3.4). Catalysed by 3-dehydroquinate synthase: HRU87_03555.
3. 3-Dehydroquinate <=> 3-Dehydroshikimate. 3-Dehydroquinate <=> 3-Dehydroshikimate + H2O (R03084, EC 4.2.1.10). Catalysed by 3-dehydroquinate dehydratase II: HRU87_03560.
4. 3-Dehydroshikimate <=> Shikimate. Reaction R02413. No gene is listed for this step.
5. Shikimate => Shikimate 3-phosphate. ATP + Shikimate <=> ADP + Shikimate 3-phosphate (R02412, EC 2.7.1.71). Catalysed by shikimate kinase: HRU87_03550.
6. Shikimate 3-phosphate <=> 5-O-(1-Carboxyvinyl)-3-phosphoshikimate. Phosphoenolpyruvate + Shikimate 3-phosphate <=> Orthophosphate + 5-O-(1-Carboxyvinyl)-3-phosphoshikimate (R03460, EC 2.5.1.19). Catalysed by 3-phosphoshikimate 1-carboxyvinyltransferase: aroA (HRU87_02075).
7. 5-O-(1-Carboxyvinyl)-3-phosphoshikimate => Chorismate. 5-O-(1-Carboxyvinyl)-3-phosphoshikimate <=> Chorismate + Orthophosphate (R01714, EC 4.2.3.5). Catalysed by chorismate synthase: aroC (HRU87_03545).

Tryptophan biosynthesis, chorismate => tryptophan (module M00023, partly present)
1. Chorismate => Anthranilate. Chorismate + Ammonia <=> Anthranilate + Pyruvate + H2O (R00985, EC 4.1.3.27). Catalysed by anthranilate synthase component I: HRU87_03670. Alternatively: Chorismate + L-Glutamine <=> Anthranilate + Pyruvate + L-Glutamate (R00986, EC 4.1.3.27). Catalysed by anthranilate synthase component I: HRU87_03670.
2. Anthranilate <=> N-(5-Phospho-D-ribosyl)anthranilate. N-(5-Phospho-D-ribosyl)anthranilate + Diphosphate <=> Anthranilate + 5-Phospho-alpha-D-ribose 1-diphosphate (R01073, EC 2.4.2.18). Catalysed by anthranilate phosphoribosyltransferase: trpD (HRU87_04045).
3. N-(5-Phospho-D-ribosyl)anthranilate <=> 1-(2-Carboxyphenylamino)-1-deoxy-D-ribulose 5-phosphate (R03509, EC 5.3.1.24). Catalysed by phosphoribosyl isomerase A: priA (HRU87_04480).
4. 1-(2-Carboxyphenylamino)-1-deoxy-D-ribulose 5-phosphate <=> Indoleglycerol phosphate. 1-(2-Carboxyphenylamino)-1-deoxy-D-ribulose 5-phosphate <=> Indoleglycerol phosphate + CO2 + H2O (R03508, EC 4.1.1.48). Catalysed by indole-3-glycerol phosphate synthase: HRU87_03685.
5. Indoleglycerol phosphate <=> L-Tryptophan. L-Serine + Indoleglycerol phosphate <=> L-Tryptophan + D-Glyceraldehyde 3-phosphate + H2O (R02722, EC 4.2.1.20). Catalysed by tryptophan synthase alpha chain: HRU87_03695; tryptophan synthase beta chain: trpB (HRU87_03690).

Phenylalanine biosynthesis, chorismate => phenylpyruvate => phenylalanine (module M00024, partly present)
1. Chorismate <=> Prephenate (R01715, EC 5.4.99.5). Catalysed by chorismate mutase: aroH (HRU87_04340).
2. Prephenate => Phenylpyruvate. Prephenate <=> Phenylpyruvate + H2O + CO2 (R01373, EC 4.2.1.51). Catalysed by prephenate dehydratase: pheA (HRU87_06725).
3. Phenylpyruvate <=> L-Phenylalanine. L-Phenylalanine + 2-Oxoglutarate <=> Phenylpyruvate + L-Glutamate (R00694, EC 2.6.1.1, 2.6.1.9). Catalysed by aspartate aminotransferase: HRU87_06145; histidinol-phosphate aminotransferase: HRU87_04495.

Tyrosine biosynthesis, chorismate => HPP => tyrosine (module M00025, partly present)
1. Chorismate <=> Prephenate. Reaction R01715 (aroH), as in step 1 of module M00024.
2. Prephenate <=> 3-(4-Hydroxyphenyl)pyruvate. Prephenate + NAD+ <=> 3-(4-Hydroxyphenyl)pyruvate + CO2 + NADH + H+ (R01728, EC 1.3.1.12). Catalysed by prephenate dehydrogenase: HRU87_04335.
3. 3-(4-Hydroxyphenyl)pyruvate <=> L-Tyrosine. L-Tyrosine + 2-Oxoglutarate <=> 3-(4-Hydroxyphenyl)pyruvate + L-Glutamate (R00734, EC 2.6.1.1, 2.6.1.9). Catalysed by aspartate aminotransferase: HRU87_06145; histidinol-phosphate aminotransferase: HRU87_04495.

Further reactions
- L-Arogenate => L-Phenylalanine. L-Arogenate <=> L-Phenylalanine + H2O + CO2 (R00691, EC 4.2.1.51). Catalysed by prephenate dehydratase: pheA.
- Indoleglycerol phosphate <=> Indole. Indoleglycerol phosphate <=> Indole + D-Glyceraldehyde 3-phosphate (R02340, EC 4.2.1.20). Catalysed by tryptophan synthase alpha chain: HRU87_03695; tryptophan synthase beta chain: trpB.
- Indole => L-Tryptophan. L-Serine + Indole <=> L-Tryptophan + H2O (R00674, EC 4.2.1.20). Catalysed by tryptophan synthase alpha chain: HRU87_03695; tryptophan synthase beta chain: trpB.

Modules complete in this genome
- Shikimate pathway, phosphoenolpyruvate + erythrose-4P => chorismate (M00022)
